Organism: Anoxybacillus mongoliensis. Proteins placed by automatic annotation (unreviewed entries).

Member: acyl phosphate:glycerol-3-phosphate acyltransferase (EC 2.3.1.275). Genes: plsY (HNR43_001881, A0A7W8N8V3)
  an acyl phosphate + sn-glycerol 3-phosphate = a 1-acyl-sn-glycero-3-phosphate + phosphate [RHEA:34075]
Member: phosphate acyltransferase (EC 2.3.1.274). Genes: plsX (HNR43_000879, A0A7W8JDB1)
  a fatty acyl-[ACP] + phosphate = an acyl phosphate + holo-[ACP] [RHEA:42292]

Pathway: phospholipid metabolism (lipid metabolism) in Anoxybacillus mongoliensis.
